DTMP biosynthesis via salvage pathway in Diplodia corticola

Class: Pyrimidine metabolism. Proteins placed by automatic annotation (unreviewed entries).

Sub-pathway: dTMP from thymine
Step 1 of 2: thymidine phosphorylase (EC 2.4.2.4); pyrimidine-nucleoside phosphorylase (EC 2.4.2.2). Genes: BKCO1_5900015 (A0A1J9RSQ1)
  thymidine + phosphate = 2-deoxy-alpha-D-ribose 1-phosphate + thymine [RHEA:16037]
